sulfur volatiles biosynthesis

Organism: Ananas comosus
Source: PineappleCyc enzyme list, placed on PMN pathways by enzyme name (computationally predicted pathway/genome database)

Identifier: PWY-6736
Synonyms: biosynthesis of sulphur volatiles
Pathway class: Metabolic Clusters; Sulfur Compound Metabolism
Linked pathways: thiocyanate -> glucosinolate activation
Evidence in the reference record: experimental
References: PMID 12369626

Summary (from the reference record of this pathway):
Glucosinolates are substituted β-thioglucoside N-hydroxysulfates, formed by certain plants from any one of eight amino acids, namely, alanine, valine, leucine, isoleucine, phenylalanine, methionine, tyrosine and tryptophan. Over 115 naturally occurring glucosinolates have been identified [PMID 18458837]. Much of the diversity amongst glucosinolates arises from the addition of different sized alkyl groups to the side chain of the amino acids, principally valine, phenylalanine and methionine. Glucosinolates are found prominently in the order Brassicaceae, which includes cabbage, mustard, oilseed rape, broccoli, and the model plant Arabidopsis, and are responsible for the typical sharp taste and odor of these plants. The glucosinolates are hydrolyzed by the plant to compounds that are toxic to herbivores, and play an important role in plant defense. The hydrolysis of is catalyzed by myrosinases (b-thioglucoside glucohydrolase, EC 3.2.1.147 ), enzymes that are physically segregated from glucosinolates within the intact plant in specialized ''myrosin'' cells, and are brought into contact by tissue damage. The products of the myrosinase reaction are unstable aglycons, thiohydroximate-O-sulfates, that decompose to different types of products, depending on the chemical nature of the side chain of the parent glucosinolate and the conditions of hydrolysis. Products include nitriles, isothiocyanates, thiocyanates, oxazolidine-2-thiones, and epithionitriles. Glucosinolates with an aliphatic side chain are generally hydrolyzed to yield isothiocyanates at a neutral pH. However, acidic pH or the presence of Fe2+ ions favors the production of nitriles. In some plants, additional proteins are involved in glucosinolate hydrolysis. For example, it has been shown that the presence of an epithiospecifier protein (ESP) results in conversion of thiohydroximate-O-sulfates to bioactive nitriles or epithionitriles [PMID 11752388]. If the parent glucosinolate possessed a terminal alkene group, epithionitriles are formed (by transfer of the sulfur atom from the basic glucosinolate backbone to the terminal alkene residue of the side chain), whereas other glucosinolates are converted to simple nitriles. The protein appears to have no catalytic activity in the absence of myrosinase [PMID 4130022, 11752388, 15845404]. In the absence of ESP, as in some Capparales species, isothiocynates are the only breakdown products [PMID 11752388]. About this pathway : The hydrolysis products of glucosinolates are methylated to volatile sulfur compounds by five distinct isoforms of thiol methyltransferases (TMT) in Brassica oleracea. The produced sulfur volatiles play a role in anti-insect and anti-pathogen activities. The expression pattern of TMT's in cabbage correlated with the glucosinolate accumulation. These TMT's possess the methyltransferase signature in their sequence but had distinct functions from them [PMID 12369626].

Steps:
1. S-adenosyl-L-methionine + a thiol => S-adenosyl-L-homocysteine + a methyl thioether + H+ (EC 2.1.1.9; THIOL-S-METHYLTRANSFERASE-RXN)
   enzyme: thiol S-methyltransferase, encoded by Aco017994
2. S-adenosyl-L-methionine + thiocyanate => methyl thiocyanate + S-adenosyl-L-homocysteine (EC 2.1.1; RXN-12189)
   enzyme: thiocyanate methyltransferase, encoded by Aco017994

Genes (1): Aco017994
